Valine, leucine and isoleucine biosynthesis - Natronosalvus rutilus
KEGG pathway sawl00290
Organism: Natronosalvus rutilus (Prokaryotes > Archaea > Methanobacteriota > Natronosalvus)
Projected from a reference pathway through KEGG orthologs, so not all of it need apply to this organism.
Class: Metabolism > Amino acid metabolism

## Valine/isoleucine biosynthesis, pyruvate => valine / 2-oxobutanoate => isoleucine (module M00019, complete in this genome)
1) Pyruvate => (S)-2-Acetolactate. (S)-2-Acetolactate + CO2 <=> 2 Pyruvate (R00226, EC 2.2.1.6). Catalysed by acetolactate synthase I/II/III large subunit: NGM29_06620, ilvB (NGM29_07720), NGM29_07775, NGM29_11155; acetolactate synthase I/III small subunit: ilvN (NGM29_07715).
2) (S)-2-Acetolactate <=> 3-Hydroxy-3-methyl-2-oxobutanoic acid (R05071, EC 1.1.1.86). Catalysed by ketol-acid reductoisomerase: ilvC (NGM29_07710).
3) 3-Hydroxy-3-methyl-2-oxobutanoic acid <=> (R)-2,3-Dihydroxy-3-methylbutanoate. (R)-2,3-Dihydroxy-3-methylbutanoate + NADP+ <=> 3-Hydroxy-3-methyl-2-oxobutanoic acid + NADPH + H+ (R04440, EC 1.1.1.86). Catalysed by ketol-acid reductoisomerase: ilvC.
  Alternative to steps 2-3: (S)-2-Acetolactate => (R)-2,3-Dihydroxy-3-methylbutanoate. (R)-2,3-Dihydroxy-3-methylbutanoate + NADP+ <=> (S)-2-Acetolactate + NADPH + H+ (R04439, EC 1.1.1.86). Catalysed by ketol-acid reductoisomerase: ilvC.
4) (R)-2,3-Dihydroxy-3-methylbutanoate => 3-Methyl-2-oxobutanoic acid. (R)-2,3-Dihydroxy-3-methylbutanoate <=> 3-Methyl-2-oxobutanoic acid + H2O (R04441, EC 4.2.1.9). Catalysed by dihydroxy-acid dehydratase: ilvD (NGM29_09340), ilvD (NGM29_18725).
5) 3-Methyl-2-oxobutanoic acid => L-Valine. L-Valine + 2-Oxoglutarate <=> 3-Methyl-2-oxobutanoic acid + L-Glutamate (R01214, EC 2.6.1.42). Catalysed by branched-chain amino acid aminotransferase: NGM29_09545, NGM29_15605.
6) New starting compound: 2-Oxobutanoate => (S)-2-Aceto-2-hydroxybutanoate. Pyruvate + 2-Oxobutanoate <=> (S)-2-Aceto-2-hydroxybutanoate + CO2 (R08648, EC 2.2.1.6). Catalysed by acetolactate synthase I/II/III large subunit: NGM29_06620, ilvB, NGM29_07775, NGM29_11155; acetolactate synthase I/III small subunit: ilvN.
7) (S)-2-Aceto-2-hydroxybutanoate <=> (R)-3-Hydroxy-3-methyl-2-oxopentanoate (R05069, EC 1.1.1.86). Catalysed by ketol-acid reductoisomerase: ilvC.
8) (R)-3-Hydroxy-3-methyl-2-oxopentanoate <=> (R)-2,3-Dihydroxy-3-methylpentanoate. (R)-2,3-Dihydroxy-3-methylpentanoate + NADP+ <=> (R)-3-Hydroxy-3-methyl-2-oxopentanoate + NADPH + H+ (R05068, EC 1.1.1.86). Catalysed by ketol-acid reductoisomerase: ilvC.
9) (R)-2,3-Dihydroxy-3-methylpentanoate => (S)-3-Methyl-2-oxopentanoic acid. (R)-2,3-Dihydroxy-3-methylpentanoate <=> (S)-3-Methyl-2-oxopentanoic acid + H2O (R05070, EC 4.2.1.9). Catalysed by dihydroxy-acid dehydratase: ilvD.
10) (S)-3-Methyl-2-oxopentanoic acid => L-Isoleucine. L-Isoleucine + 2-Oxoglutarate <=> (S)-3-Methyl-2-oxopentanoic acid + L-Glutamate (R02199, EC 2.6.1.42). Catalysed by branched-chain amino acid aminotransferase: NGM29_09545, NGM29_15605.

## Isoleucine biosynthesis, pyruvate => 2-oxobutanoate (module M00535, complete in this genome)
1) Pyruvate => (R)-2-Methylmalate. Acetyl-CoA + Pyruvate + H2O <=> (R)-2-Methylmalate + CoA (R07399, EC 2.3.3.21). Catalysed by (R)-citramalate synthase: NGM29_12565.
2) (R)-2-Methylmalate => 2-Methylmaleate. (R)-2-Methylmalate <=> 2-Methylmaleate + H2O (R03896, EC 4.2.1.35). Catalysed by 3-isopropylmalate/(R)-2-methylmalate dehydratase large subunit: leuC (NGM29_07700); 3-isopropylmalate/(R)-2-methylmalate dehydratase small subunit: leuD (NGM29_07695).
3) 2-Methylmaleate => D-erythro-3-Methylmalate. 2-Methylmaleate + H2O <=> D-erythro-3-Methylmalate (R03898, EC 4.2.1.35). Catalysed by 3-isopropylmalate/(R)-2-methylmalate dehydratase large subunit: leuC; 3-isopropylmalate/(R)-2-methylmalate dehydratase small subunit: leuD.
4) D-erythro-3-Methylmalate => 2-Oxobutanoate. 2-Oxobutanoate + CO2 + NADH + H+ <=> D-erythro-3-Methylmalate + NAD+ (R00994, EC 1.1.1.85). Catalysed by 3-isopropylmalate dehydrogenase: NGM29_07655.

## Leucine biosynthesis, 2-oxoisovalerate => 2-oxoisocaproate (module M00432, complete in this genome)
1) 3-Methyl-2-oxobutanoic acid + Acetyl-CoA => alpha-Isopropylmalate. alpha-Isopropylmalate + CoA <=> Acetyl-CoA + 3-Methyl-2-oxobutanoic acid + H2O (R01213, EC 2.3.3.13). Catalysed by 2-isopropylmalate synthase: NGM29_07725.
2) alpha-Isopropylmalate <=> (2R,3S)-3-Isopropylmalate. alpha-Isopropylmalate <=> 2-Isopropylmaleate + H2O (R03968, EC 4.2.1.33). Catalysed by 3-isopropylmalate/(R)-2-methylmalate dehydratase large subunit: leuC; 3-isopropylmalate/(R)-2-methylmalate dehydratase small subunit: leuD. Then: (2R,3S)-3-Isopropylmalate <=> 2-Isopropylmaleate + H2O (R04001, EC 4.2.1.33). Catalysed by 3-isopropylmalate/(R)-2-methylmalate dehydratase large subunit: leuC; 3-isopropylmalate/(R)-2-methylmalate dehydratase small subunit: leuD.
3) (2R,3S)-3-Isopropylmalate => 4-Methyl-2-oxopentanoate. (2R,3S)-3-Isopropylmalate + NAD+ <=> (2S)-2-Isopropyl-3-oxosuccinate + NADH + H+ (R04426, EC 1.1.1.85). Catalysed by 3-isopropylmalate dehydrogenase: NGM29_07655. Then: 4-Methyl-2-oxopentanoate + CO2 <=> (2S)-2-Isopropyl-3-oxosuccinate (R01652). Non-enzymatic.

## Further reactions
  L-Threonine => 2-Oxobutanoate. L-Threonine <=> 2-Oxobutanoate + Ammonia (R00996, EC 4.3.1.19). Catalysed by threonine dehydratase: ilvA (NGM29_03025), ilvA (NGM29_03450), ilvA (NGM29_04885).
  3-Methyl-2-oxobutanoic acid => L-Valine. L-Valine + H2O + NAD+ <=> 3-Methyl-2-oxobutanoic acid + Ammonia + NADH + H+ (R01434, EC 1.4.1.9). Catalysed by leucine dehydrogenase: NGM29_09130.
  (S)-3-Methyl-2-oxopentanoic acid => L-Isoleucine. L-Isoleucine + NAD+ + H2O <=> (S)-3-Methyl-2-oxopentanoic acid + Ammonia + NADH + H+ (R02196, EC 1.4.1.9). Catalysed by leucine dehydrogenase: NGM29_09130.
  L-Leucine <=> 4-Methyl-2-oxopentanoate. L-Leucine + H2O + NAD+ <=> 4-Methyl-2-oxopentanoate + Ammonia + NADH + H+ (R01088, EC 1.4.1.9). Catalysed by leucine dehydrogenase: NGM29_09130.
  L-Leucine <=> 4-Methyl-2-oxopentanoate. L-Leucine + 2-Oxoglutarate <=> 4-Methyl-2-oxopentanoate + L-Glutamate (R01090, EC 2.6.1.42). Catalysed by branched-chain amino acid aminotransferase: NGM29_09545, NGM29_15605.

## Modules complete in this genome
  Valine/isoleucine biosynthesis, pyruvate => valine / 2-oxobutanoate => isoleucine (M00019)
  Isoleucine biosynthesis, pyruvate => 2-oxobutanoate (M00535)
  Isoleucine biosynthesis, threonine => 2-oxobutanoate => isoleucine (M00570)
  Leucine biosynthesis, 2-oxoisovalerate => 2-oxoisocaproate (M00432)
